FAD biosynthesis in Secundilactobacillus malefermentans

Class: Cofactor biosynthesis. Proteins placed by automatic annotation (unreviewed entries).

Sub-pathway: FAD from FMN
Step 1 of 1: FAD synthase (EC 2.7.7.2). Genes: C5L31_001367 (A0A4V3A3Y2)
  FMN + ATP + H(+) = FAD + diphosphate [RHEA:17237]
Step 1 of 1: FAD synthase (EC 2.7.7.2); riboflavin kinase (EC 2.7.1.26). Genes: C5L31_001272 (A0A4R5NNJ1)
  FMN + ATP + H(+) = FAD + diphosphate [RHEA:17237]
  riboflavin + ATP = FMN + ADP + H(+) [RHEA:14357]
